Organism: Davidia involucrata
Source: MapMan bin assignment (PLAZA 5.0)

Genes assigned to this bin (1):
- Dinv36800

MapMan bin: RNA processing > RNA surveillance > exosome complex > associated co-factor activities > SUPERKILLER (SKI) regulation complex > component SKI8/VIP3
Identifier: 16.4.1.2.6.3
Parent bin: RNA processing > RNA surveillance > exosome complex > associated co-factor activities > SUPERKILLER (SKI) regulation complex
